Pyrimidine metabolism in unclassified Bacteroides (metagenomic species pangenome msp_1821)
Subsystem of Gut microbiome atlas model msp_1821, a genome-scale metabolic model of unclassified Bacteroides (metagenomic species pangenome msp_1821). It holds 41 reactions.
The model file names no subsystems; reactions are grouped by the subsystem or pathway that their identifiers have in BiGG, VMH, KEGG or MetaCyc, so a group may be only a fragment of its pathway.

1. Cytidine-5'-monophosphate phosphoribo(deoxyribo)hydrolase (rxn00362), EC 3.2.2.10
   H2O + CMP <-> ribose-5-phosphate + Cytosine  (cytosol)

2. Cytidine-5'-monophosphate phosphohydrolase (rxn00363), EC 3.1.3.5, 3.1.3.5
   H2O + CMP -> Phosphate + H+ + Cytidine  (cytosol)

3. ATP:cytidine 5'-phosphotransferase (rxn00365), EC 2.7.1.48
   ATP + Cytidine -> ADP + CMP  (cytosol)

4. UTP:cytidine 5'-phosphotransferase (rxn00368), EC 2.7.1.48
   UTP + Cytidine -> UDP + CMP  (cytosol)

5. GTP:cytidine 5'-phosphotransferase (rxn00369), EC 2.7.1.48
   GTP + Cytidine -> GDP + CMP  (cytosol)

6. ITP:cytidine 5'-phosphotransferase (rxn00707), EC 2.7.1.48
   ITP + Cytidine -> CMP + IDP  (cytosol)

7. Cytidine aminohydrolase (rxn01368), EC 3.5.4.5
   H2O + H+ + Cytidine -> NH3 + Uridine  (cytosol)

8. ATP:uridine 5'-phosphotransferase (rxn00709), EC 2.7.1.48
   ATP + Uridine -> ADP + UMP  (cytosol)

9. ATP:nucleoside-phosphate phosphotransferase (rxn00119), EC 2.7.4.4, 2.7.4.14, 2.7.4.22, 2.7.4.-
   ATP + UMP <-> ADP + UDP  (cytosol)

10. Uridine 5'-monophosphate phosphohydrolase (rxn00708), EC 3.1.3.5, 3.1.3.5
   H2O + UMP -> Phosphate + H+ + Uridine  (cytosol)

11. UTP:uridine 5'-phosphotransferase (rxn00712), EC 2.7.1.48
   UTP + Uridine -> UDP + UMP  (cytosol)

12. Orotidine-5'-phosphate carboxy-lyase (rxn00710), EC 4.1.1.23
   H+ + Orotidylic acid <-> CO2 + UMP  (cytosol)

13. GTP:uridine 5'-phosphotransferase (rxn00713), EC 2.7.1.48
   GTP + Uridine -> GDP + UMP  (cytosol)

14. ITP:uridine 5'-phosphotransferase (rxn00715), EC 2.7.1.48
   ITP + Uridine -> IDP + UMP  (cytosol)

15. Uridine:orthophosphate ribosyltransferase (rxn01366), EC 2.4.2.2, 2.4.2.3
   Phosphate + H+ + Uridine <-> Uracil + Ribose 1-phosphate  (cytosol)

16. UMP:pyrophosphate phosphoribosyltransferase (rxn00711), EC 2.4.2.9
   Uracil + PRPP -> PPi + UMP  (cytosol)

17. deoxyuridine:orthophosphate 2-deoxy-D-ribosyltransferase (rxn01799), EC 2.4.2.1, 2.4.2.4, 2.4.2.23, 2.4.2.2
   Phosphate + H+ + Deoxyuridine <-> Uracil + deoxyribose-1-phosphate  (cytosol)

18. dGTP:uridine 5'-phosphotransferase (rxn01370), EC 2.7.1.48
   dGTP + Uridine -> UMP + dGDP  (cytosol)

19. dUTP:uridine 5'-phosphotransferase (rxn01679), EC 2.7.1.48
   Uridine + dUTP -> UMP + dUDP  (cytosol)

20. ATP:dTMP phosphotransferase (rxn01517), EC 2.7.4.4, 2.7.4.9
   ATP + dUMP <-> ADP + dUDP  (cytosol)

21. dGTP:cytidine 5'-phosphotransferase (rxn01510), EC 2.7.1.48
   dGTP + Cytidine -> CMP + dGDP  (cytosol)

22. dUTP:cytidine 5'-phosphotransferase (rxn01706), EC 2.7.1.48
   dUTP + Cytidine -> CMP + dUDP  (cytosol)

23. ATP:CMP phosphotransferase (rxn00364), EC 2.7.4.14
   ATP + CMP <-> ADP + CDP  (cytosol)

24. UTP:ammonia ligase(ADP-forming) (rxn00410), EC 6.3.4.2
   ATP + NH3 + UTP <-> ADP + Phosphate + CTP + 2 H+  (cytosol)

25. UTP:ammonia ligase(ADP-forming) (rxn00412), EC 6.3.4.2
   H2O + ATP + L-Glutamine + UTP -> ADP + Phosphate + L-Glutamate + CTP + 2 H+  (cytosol)

26. Carbon-dioxide:L-glutamine amido-ligase (ADP-forming, (rxn00414), EC 6.3.5.5
   H2O + 2 ATP + L-Glutamine + H2CO3 -> 2 ADP + Phosphate + L-Glutamate + H+ + Carbamoylphosphate  (cytosol)

27. Carbamoyl-phosphate:L-aspartate carbamoyltransferase (rxn01018), EC 2.1.3.2
   L-Aspartate + Carbamoylphosphate -> Phosphate + 2 H+ + N-Carbamoyl-L-aspartate  (cytosol)

28. (S)-Dihydroorotate amidohydrolase (rxn01465), EC 3.5.2.3
   H2O + S-Dihydroorotate <-> H+ + N-Carbamoyl-L-aspartate  (cytosol)

29. N-Carbamoyl-beta-alanine amidohydrolase (rxn00654), EC 3.5.1.6
   H2O + 2 H+ + 3-Ureidopropanoate -> CO2 + NH3 + beta-Alanine  (cytosol)

30. ATP:dTMP phosphotransferase (rxn01513), EC 2.7.4.12, 2.7.4.9
   ATP + dTMP <-> ADP + dTDP  (cytosol)

31. Deoxycytidine aminohydrolase (rxn01800), EC 3.5.4.14, 3.5.4.5
   H2O + H+ + Deoxycytidine -> NH3 + Deoxyuridine  (cytosol)

32. ATP:deoxyuridine 5'-phosphotransferase (rxn01518), EC 2.7.1.21
   ATP + Deoxyuridine -> ADP + dUMP  (cytosol)

33. 5'-nucleotidase (dUMP) (rxn01521), EC 3.1.3.5, 3.1.3.5
   H2O + dUMP -> Phosphate + H+ + Deoxyuridine  (cytosol)

34. 3-Ureidoisobutyrate amidohydrolase (rxn03188), EC 3.5.1.6
   H2O + 2 H+ + 3-Ureidoisobutyrate -> CO2 + NH3 + 3-Aminoisobutanoate  (cytosol)

35. Ribonucleotide reductase: UTP (rxn05236), EC 1.17.4.2
   UTP + trdrd -> H2O + dUTP + trdox  (cytosol)

36. dUTP nucleotidohydrolase (rxn01519), EC 3.6.1.19, 3.6.1.23
   H2O + dUTP -> PPi + dUMP  (cytosol)

37. TRDR (rxn05289), EC 1.6.4.5, 1.8.1.9
   NADP + trdrd -> NADPH + H+ + trdox  (cytosol)

38. 2'-Deoxyuridine 5'-diphosphate:oxidized-thioredoxin (rxn06075), EC 1.17.4.1
   UDP + trdrd -> H2O + dUDP + trdox  (cytosol)

39. (S)-Dihydroorotate:oxygen oxidoreductase (rxn01360), EC 1.3.3.1, 1.3.99.11
   O2 + S-Dihydroorotate -> H2O2 + Orotate  (cytosol)

40. (S)-Dihydroorotate:(acceptor) oxidoreductase (rxn01361), EC 1.3.1.14, 1.3.99.11, 1.3.3.2
   NADH + H+ + Orotate -> NAD + S-Dihydroorotate  (cytosol)

41. Orotidine-5'-phosphate:pyrophosphate phosphoribosyltransferase (rxn01362), EC 2.4.2.10
   PRPP + Orotate -> PPi + Orotidylic acid  (cytosol)